EMBL GEMs Leisingera methylohalidivorans DSM 14336 DSM 14336 MB2: Glycolysis / Gluconeogenesis
Organism: Leisingera methylohalidivorans DSM 14336 DSM 14336 MB2
18 reactions and 20 genes.
The model file names no subsystems; reactions are grouped by the subsystem or pathway that their identifiers have in BiGG, VMH, KEGG or MetaCyc, so a group may be only a fragment of its pathway.

reaction | equation | compartment | EC | gene rule | PMID
ENO: Enolase | D-Glycerate 2-phosphate <-> H2O + Phosphoenolpyruvate | cytosol | 4.2.1.11 | WP_024090402.1 | -
PYK: Pyruvate kinase | ADP + H+ + Phosphoenolpyruvate -> ATP + Pyruvate | cytosol | 2.7.1.40 | WP_024088792.1 or WP_024090135.1 | -
POR_syn: Pyruvate-ferredoxin oxidoreductase | CoA + Pyruvate + 2 Oxidized ferredoxin -> Acetyl-CoA + CO2 + H+ + 2 Reduced ferredoxin | cytosol | 1.2.7.1, 1.2.7.11 | - | -
PPS: Phosphoenolpyruvate synthase | ATP + H2O + Pyruvate -> AMP + 2 H+ + Phosphoenolpyruvate + Phosphate | cytosol | 2.7.9.2 | WP_024092528.1 or WP_044008825.1 | -
FBA: Fructose-bisphosphate aldolase | D-Fructose 1,6-bisphosphate <-> Dihydroxyacetone phosphate + Glyceraldehyde 3-phosphate | cytosol | 4.1.2.13 | WP_024089384.1 | -
TPI: Triose-phosphate isomerase | Dihydroxyacetone phosphate <-> Glyceraldehyde 3-phosphate | cytosol | 5.3.1.1 | WP_024090101.1 or WP_024090565.1 | -
GAPD: Glyceraldehyde-3-phosphate dehydrogenase | Glyceraldehyde 3-phosphate + NAD+ + Phosphate <-> 3-Phospho-D-glyceroyl phosphate + H+ + NADH | cytosol | 1.2.1.59 | WP_024089040.1 or WP_024090069.1 | -
GAPDi_nadp: Glyceraldehyde-3-phosphate dehydrogenase (NAD(P)+) (phosphorylating) | 3-Phospho-D-glyceroyl phosphate + H+ + NADPH -> Glyceraldehyde 3-phosphate + NADP+ + Phosphate | cytosol | 1.2.1.59 | WP_024090069.1 | -
PGK: Phosphoglycerate kinase | 3-Phospho-D-glycerate + ATP <-> 3-Phospho-D-glyceroyl phosphate + ADP | cytosol | 2.7.2.3 | WP_024090101.1 | -
FBP: Fructose-bisphosphatase | D-Fructose 1,6-bisphosphate + H2O -> D-Fructose 6-phosphate + Phosphate | cytosol | 3.1.3.11 | WP_024090863.1 or WP_024091739.1 | -
PGI: Glucose-6-phosphate isomerase | D-Glucose 6-phosphate <-> D-Fructose 6-phosphate | cytosol | 5.3.1.9 | WP_024090187.1 | -
GCCc: Glycine-cleavage complex | NAD+ + Dihydrolipolprotein -> H+ + NADH + Lipoylprotein | cytosol | 1.8.1.4 | WP_024088605.1 | -
HEX1: Hexokinase (D-glucose:ATP) | ATP + D-Glucose -> ADP + D-Glucose 6-phosphate + H+ | cytosol | 2.7.1.2 | WP_024091037.1 | -
PEPCK_re: PEPCK re | GTP + Oxaloacetate -> CO2 + GDP + Phosphoenolpyruvate | cytosol | 4.1.1.32 | WP_024088496.1 | -
PGM: Phosphoglycerate mutase | D-Glycerate 2-phosphate <-> 3-Phospho-D-glycerate | cytosol | 5.4.2.12 | WP_024088613.1 or WP_024088721.1 or WP_024091886.1 | -
GLCP: Glycogen phosphorylase | Glycogen + Phosphate -> D-Glucose 1-phosphate | cytosol | - | - | -
GLGC: Glucose-1-phosphate adenylyltransferase | ATP + D-Glucose 1-phosphate + H+ -> ADPglucose + Diphosphate | cytosol | 2.7.7.27 | WP_024092080.1 | -
GLCS1: Glycogen synthase (ADPGlc) | ADPglucose -> ADP + Glycogen + H+ | cytosol | 2.4.1.21 | - | -

Genes: WP_024090402.1, WP_024089384.1, WP_024090863.1, WP_024091739.1, WP_024089040.1, WP_024090069.1, WP_024088605.1, WP_024092080.1, WP_024091037.1, WP_024088496.1, WP_024090187.1, WP_024090101.1, WP_024088613.1, WP_024088721.1, WP_024091886.1, WP_024092528.1, WP_044008825.1, WP_024088792.1, WP_024090135.1, WP_024090565.1